MapMan bin: Nucleotide metabolism > purines > ribonucleotide (RN) anabolism > N-succinyl 5-aminoimidazole-4-carboxamide RN synthase
Species: Coffea canephora
Database: MapMan bin assignment (PLAZA 5.0)
Identifier: 6.1.1.7
Parent bin: Nucleotide metabolism > purines > ribonucleotide (RN) anabolism

Genes assigned to this bin (3):
- Cc07_g18320
- Cc10_g15440
- Cc10_g15470
